Pentose phosphate pathway in Lactobacillus coleohominis 101 4 CHN
Subsystem of AGORA2 Lactobacillus coleohominis 101 4 CHN, a genome-scale metabolic model of Lactobacillus coleohominis 101 4 CHN, version 2.01. It holds 15 reactions and 19 genes.
Reactions are grouped by the subsystem they have in other AGORA2 strains.

1. Deoxyribokinase (DRBK), EC 2.7.1.15
   ATP + 2-deoxy-D-ribose → 2-deoxy-D-ribose 5-phosphate(2-) + ADP + H+  (cytoplasm)
   Genes: g.2455.peg.1418 or g.2455.peg.1520

2. 2-Deoxy-D-ribose-5-phosphate acetaldehyde-lyase (DRPAr), EC 4.1.2.4
   2-deoxy-D-ribose 5-phosphate(2-) ⇌ Acetaldehyde + Glyceraldehyde 3-phosphate  (cytoplasm)
   Genes: g.2455.peg.899 or g.2455.peg.1045

3. Transaldolase (TALA), EC 2.2.1.2
   Glyceraldehyde 3-phosphate + Sedoheptulose 7-phosphate ⇌ D-Erythrose 4-phosphate + D-Fructose 6-phosphate  (cytoplasm)
   Genes: 575594.3.583_41.peg

4. Transketolase (TKT2), EC 2.2.1.1
   D-Erythrose 4-phosphate + D-xylulose 5-phosphate(2-) ⇌ D-Fructose 6-phosphate + Glyceraldehyde 3-phosphate  (cytoplasm)
   Genes: 575594.3.364_42.peg or 575594.3.654_42.peg

5. Transketolase (TKT1), EC 2.2.1.1
   alpha-D-Ribose 5-phosphate + D-xylulose 5-phosphate(2-) ⇌ Glyceraldehyde 3-phosphate + Sedoheptulose 7-phosphate  (cytoplasm)
   Genes: 575594.3.364_42.peg or 575594.3.654_42.peg

6. ATPSedoheptulose 7-phosphate 1-phosphotransferase (PFK_3), EC 2.7.1.11
   ATP + Sedoheptulose 7-phosphate → ADP + H+ + Sedoheptulose 1,7-bisphosphate  (cytoplasm)
   Genes: g.2455.peg.1213 or g.2455.peg.1062 or g.2455.peg.1521

7. glucose 6-phosphate dehydrogenase (G6PDH2)
   D-Glucose 6-phosphate + NADP+ → 6-phospho-D-glucono-1,5-lactone + H+ + NADPH  (cytoplasm)
   Genes: 575594.3.peg.635

8. 6-Phosphogluconolactonase (PGL), EC 3.1.1.31
   6-phospho-D-glucono-1,5-lactone + H2O → 6-Phospho-D-gluconate + H+  (cytoplasm)
   Genes: 575594.3.7_32.peg

9. Phosphogluconate Dehydrogenase (GND), EC 1.1.1.351, 1.1.1.44
   6-Phospho-D-gluconate + NADP+ → CO2 + NADPH + D-ribulose 5-phosphate(2-)  (cytoplasm)
   Genes: 575594.3.675_18.peg

10. Ribulose 5-Phosphate 3-Epimerase (RPE), EC 5.1.3.1
   D-ribulose 5-phosphate(2-) ⇌ D-xylulose 5-phosphate(2-)  (cytoplasm)
   Genes: g.2455.peg.1285

11. D-Xylulose 5-phosphate D-glyceraldehyde-3-phosphate-lyase (XU5PG3PL), EC 4.1.2.22
   phosphate + D-xylulose 5-phosphate(2-) → Acetyl phosphate + Glyceraldehyde 3-phosphate + H2O  (cytoplasm)
   Genes: g.2455.peg.1472

12. gluconokinase (GNK), EC 2.7.1.12
   ATP + D-gluconate → 6-Phospho-D-gluconate + ADP + H+  (cytoplasm)
   Genes: g.2455.peg.1584 or g.2455.peg.1584

13. Phosphopentomutase (PPM), EC 5.4.2.-, 5.4.2.2, 5.4.2.7
   alpha-D-Ribose 1-phosphate ⇌ alpha-D-Ribose 5-phosphate  (cytoplasm)
   Genes: g.2455.peg.1350

14. Phosphoribosylpyrophosphate Synthetase (PRPPS), EC 2.7.6.1
   ATP + alpha-D-Ribose 5-phosphate ⇌ AMP + H+ + 5-Phospho-alpha-D-ribose 1-diphosphate  (cytoplasm)
   Genes: g.2455.peg.768 or g.2455.peg.1394

15. Ribokinase (RBK), EC 2.7.1.15
   ATP + D-ribose → ADP + H+ + alpha-D-Ribose 5-phosphate  (cytoplasm)
   Genes: g.2455.peg.1520 or g.2455.peg.1418

Genes: g.2455.peg.1418, g.2455.peg.1520, g.2455.peg.899, g.2455.peg.1045, 575594.3.peg.635, 575594.3.675_18.peg, g.2455.peg.1584, g.2455.peg.1213, g.2455.peg.1062, g.2455.peg.1521, 575594.3.7_32.peg, g.2455.peg.1350, g.2455.peg.768, g.2455.peg.1394, g.2455.peg.1285, 575594.3.583_41.peg, 575594.3.364_42.peg, 575594.3.654_42.peg, g.2455.peg.1472